One subsystem of EMBL GEMs Bacillus humi DSM 16318, a genome-scale metabolic model of Bacillus humi DSM 16318: 19 reactions and 16 genes.
The model file names no subsystems; reactions are grouped by the subsystem or pathway that their identifiers have in BiGG, VMH, KEGG or MetaCyc, so a group may be only a fragment of its pathway.

- H2O + (S)-3-Hydroxyisobutyryl-CoA -> CoA + H+ + 3-Hydroxy-2-methylpropanoate in the cytosol. 3-hydroxyisobutyryl-CoA hydrolase (EC 3.1.2.4), no gene assigned.
- H+ + 2 Pyruvate -> (S)-2-Acetolactate + CO2 in the cytosol. Acetolactate synthase (EC 2.2.1.6), encoded by WP_057999824.1 or (WP_057998577.1 and WP_057998578.1).
- (R)-2,3-Dihydroxy-3-methylbutanoate + NADP+ <-> (S)-2-Acetolactate + H+ + NADPH in the cytosol. Ketol-acid reductoisomerase (2,3-dihydroxy-3-methylbutanoate) (EC 1.1.1.86), encoded by WP_057998579.1.
- O2 + 2 Isobutyryl-CoA -> 2 H2O + 2 2-Methylprop-2-enoyl-CoA in the cytosol. Acyl CoA dehydrogenase  isobutyryl CoA (EC 1.3.99.2), encoded by WP_057996272.1 or WP_057998737.1 or WP_057998976.1.
- (R)-2,3-Dihydroxy-3-methylbutanoate -> 3-Methyl-2-oxobutanoate + H2O in the cytosol. Dihydroxy-acid dehydratase (2,3-dihydroxy-3-methylbutanoate) (EC 4.2.1.9), encoded by WP_057997213.1 or WP_058000436.1.
- 3-Methyl-2-oxobutanoate + Acetyl-CoA + H2O -> 3-Carboxy-3-hydroxy-4-methylpentanoate + CoA + H+ in the cytosol. 2-isopropylmalate synthase (EC 2.3.3.13), encoded by WP_057998580.1.
- 2-Isopropylmaleate + H2O <-> 3-Carboxy-3-hydroxy-4-methylpentanoate in the cytosol. 2-isopropylmalate hydratase (EC 4.2.1.33), encoded by WP_057998582.1 and WP_057998583.1.
- H2O + NAD+ + L-Valine <-> 3-Methyl-2-oxobutanoate + H+ + NADH + Ammonium in the cytosol. Valine dehydrogenase (EC 1.4.1.23, 1.4.1.9), encoded by WP_057997558.1.
- 2-Oxoglutarate + L-Valine <-> 3-Methyl-2-oxobutanoate + L-Glutamate in the cytosol. Valine transaminase (EC 2.6.1.6), encoded by WP_057998568.1.
- 2-Oxoglutarate + L-Isoleucine <-> (S)-3-Methyl-2-oxopentanoate + L-Glutamate in the cytosol. Isoleucine transaminase (EC 2.6.1.42), encoded by WP_057998568.1.
- 2-Oxoglutarate + L-Leucine <-> 4-Methyl-2-oxopentanoate + L-Glutamate in the cytosol. Leucine transaminase (EC 2.6.1.67), encoded by WP_057998568.1.
- H2O + L-Leucine + NAD+ <-> 4-Methyl-2-oxopentanoate + H+ + NADH + Ammonium in the cytosol. L leucine dehydrogenase (EC 1.4.1.9), encoded by WP_057997558.1.
- 3-Carboxy-2-hydroxy-4-methylpentanoate + NAD+ -> 3-Carboxy-4-methyl-2-oxopentanoate + H+ + NADH in the cytosol. 3-isopropylmalate dehydrogenase (EC 1.1.1.85), encoded by WP_057998581.1.
- 3-Carboxy-4-methyl-2-oxopentanoate + H+ -> 4-Methyl-2-oxopentanoate + CO2 in the cytosol. 2-Oxo-4-methyl-3-carboxypentanoate decarboxylation (EC 1.1.1.85), spontaneous (no gene).
- 3-Carboxy-2-hydroxy-4-methylpentanoate <-> 2-Isopropylmaleate + H2O in the cytosol. 3-isopropylmalate dehydratase (EC 4.2.1.33), encoded by WP_057998582.1 and WP_057998583.1.
- L-Threonine -> 2-Oxobutanoate + Ammonium in the cytosol. L-threonine deaminase (EC 4.3.1.19), encoded by WP_057997320.1.
- 2-Oxobutanoate + H+ + Pyruvate -> (S)-2-Aceto-2-hydroxybutanoate + CO2 in the cytosol. 2-aceto-2-hydroxybutanoate synthase (EC 2.2.1.6), encoded by WP_057998577.1 and WP_057998578.1.
- (S)-2-Aceto-2-hydroxybutanoate + H+ + NADPH <-> (R)-2,3-Dihydroxy-3-methylpentanoate + NADP+ in the cytosol. Ketol-acid reductoisomerase (2-Acetolactate) (EC 1.1.1.86), encoded by WP_057998579.1.
- (R)-2,3-Dihydroxy-3-methylpentanoate -> (S)-3-Methyl-2-oxopentanoate + H2O in the cytosol. Dihydroxy-acid dehydratase (2,3-dihydroxy-3-methylpentanoate) (EC 4.2.1.9), encoded by WP_057997213.1 or WP_058000436.1.

Genes: WP_057998577.1, WP_057998578.1, WP_057999824.1, WP_057996272.1, WP_057998737.1, WP_057998976.1, WP_057997213.1, WP_058000436.1, WP_057998568.1, WP_057998581.1, WP_057998582.1, WP_057998583.1, WP_057998580.1, WP_057998579.1, WP_057997558.1, WP_057997320.1

Subsystem: Valine, leucine, and isoleucine metabolism